Organism: Oxynema aestuarii AP17, genome GCF_012295525.1 (Cyanobacteriota); 31 of 33 orthologous groups of one pathway present.

- RplA, Ribosomal protein L1 (COG0081): HCG48_RS18300 (WP_168570433.1, 238 aa)
- RplB, Ribosomal protein L2 (COG0090): HCG48_RS06085 (WP_168568345.1, 287 aa)
- RplC, Ribosomal protein L3 (COG0087): HCG48_RS06100 (WP_168568348.1, 211 aa)
- RplD, Ribosomal protein L4 (COG0088): HCG48_RS06095 (WP_168568347.1, 210 aa)
- RplE, Ribosomal protein L5 (COG0094): HCG48_RS06040 (WP_168568337.1, 181 aa)
- RplF, Ribosomal protein L6P/L9E (COG0097): HCG48_RS06030 (WP_168568335.1, 179 aa)
- RplI, Ribosomal protein L9 (COG0359): HCG48_RS11830 (WP_168569336.1, 152 aa)
- RplJ, Ribosomal protein L10 (COG0244): HCG48_RS18305 (WP_168570434.1, 180 aa)
- RplK, Ribosomal protein L11 (COG0080): HCG48_RS18295 (WP_168570432.1, 141 aa)
- RplL, Ribosomal protein L7/L12 (COG0222): HCG48_RS18310 (WP_168570435.1, 130 aa)
- RplM, Ribosomal protein L13 (COG0102): HCG48_RS05965 (WP_168568325.1, 151 aa)
- RplN, Ribosomal protein L14 (COG0093): HCG48_RS06050 (WP_168568338.1, 121 aa)
- RplO, Ribosomal protein L15 (COG0200): HCG48_RS06015 (WP_168568332.1, 155 aa)
- RplP, Ribosomal protein L16/L10AE (COG0197): HCG48_RS06065 (WP_168568341.1, 139 aa)
- RplQ, Ribosomal protein L17 (COG0203): HCG48_RS05975 (WP_168568327.1, 116 aa)
- RplR, Ribosomal protein L18 (COG0256): HCG48_RS06025 (WP_168568334.1, 120 aa)
- RplS, Ribosomal protein L19 (COG0335): HCG48_RS18275 (WP_168570429.1, 120 aa)
- RplT, Ribosomal protein L20 (COG0292): HCG48_RS20425 (WP_168570813.1, 116 aa)
- RplU, Ribosomal protein L21 (COG0261): HCG48_RS20965 (WP_168570906.1, 126 aa)
- RplV, Ribosomal protein L22 (COG0091): HCG48_RS06075 (WP_168568343.1, 120 aa)
- RplW, Ribosomal protein L23 (COG0089): HCG48_RS06090 (WP_168568346.1, 102 aa)
- RplX, Ribosomal protein L24 (COG0198): HCG48_RS06045 (WP_210437184.1, 119 aa)
- RplY, Ribosomal protein L25 (general stress protein Ctc) (COG1825): HCG48_RS06825 (WP_168568480.1, 213 aa)
- RpmA, Ribosomal protein L27 (COG0211): HCG48_RS20960 (WP_168570905.1, 86 aa)
- RpmB, Ribosomal protein L28 (COG0227): HCG48_RS22160 (WP_168571117.1, 78 aa)
- RpmC, Ribosomal protein L29 (COG0255): HCG48_RS06060 (WP_168568340.1, 82 aa)
- RpmE, Ribosomal protein L31 (COG0254): HCG48_RS05950 (WP_168568322.1, 74 aa)
- RpmG, Ribosomal protein L33 (COG0267): HCG48_RS04870 (WP_168568148.1, 62 aa)
- RpmH, Ribosomal protein L34 (COG0230): HCG48_RS11510 (WP_168569279.1, 45 aa)
- RpmI, Ribosomal protein L35 (COG0291): HCG48_RS20430 (WP_168570814.1, 65 aa)
- RpmJ, Ribosomal protein L36 (COG0257): HCG48_RS05995 (WP_012593611.1, 37 aa)
Not found in this genome: RpmD (COG1841), RpmF (COG0333)

Pathway or system: Ribosome 50S subunit.
